Proteasomal Pup-dependent pathway in Propioniciclava sinopodophylli

Class: Protein degradation. Proteins placed by automatic annotation (unreviewed entries).

Other members. Genes: ET989_06705 (A0A4Q9KF49)
